Circadian rhythm

Organism: Medicago truncatula
Source: Plant Reactome R-MTR-8933811; GO: circadian rhythm (GO:0007623)

Inferred computationally, by protein orthology, from the curated rice pathway; names of forms and residue numbers follow that pathway's proteins.

Steps (the source gives no order; links and order are inferred where one step's product is used by another):

(1) Expression of PRR95
Outputs: Homologues of PRR95
Location: nucleoplasm
Where:
  Homologues of PRR95 = any of LOC11437345, LOC25500611, LOC11426713
Next: step 2

(2) Expression of CCA1
Outputs: LOC11432385
Location: nucleoplasm
Activated by: CK2 alpha:CK2 beta | PIF3:PHYA
Negative regulators: Homologues of PRR73 | Homologues of PRR95 | LOC11423615
Where:
  CK2 alpha:CK2 beta = complex of Homologues of CK2 beta, Homologues of CK2 alpha
  Homologues of CK2 beta = any of LOC25482077, LOC25493577, LOC11430161
  Homologues of CK2 alpha = any of LOC11434455, LOC25493524
  Homologues of PRR73 = any of LOC11412120, LOC25484061
  PIF3:PHYA = complex of Ghost homologue of PIF3, LOC11405950
Next: step 4, step 3

(3) Phosphorylation of CCA1
LOC11432385 + ATP => ADP + phosphorylated LOC11432385
Location: nucleoplasm
Catalyst: CK2 alpha:CK2 beta, protein serine/threonine kinase activity (EC 2.7.11.-)
Next: step 4

(4) Expression of PRR1/TOC1
Outputs: Homologues of TOC1
Location: nucleoplasm
Negative regulators: LOC11432385
Where:
  Homologues of TOC1 = any of LOC25488813, LOC25493836
Next: step 5, step 6

(5) Expression of CHE
Outputs: LOC11423615
Location: nucleoplasm
Negative regulators: Homologues of TOC1
Next: step 2

(6) ubiquitin mediated degradation of TOC1
Inputs: Homologues of TOC1
Location: nucleoplasm
Negative regulators: ZTL:GI
Where:
  ZTL:GI = complex of LOC11445386, Ghost homologue of OsGI

(7) conversion of active PHYA into inactive PHYA
LOC11405950 (active) => LOC11405950 (inactive)
Location: cytosol
Next: step 9, step 8

(8) conversion of inactive PHYA into active PHYA
LOC11405950 (inactive) => LOC11405950 (active)
Location: cytosol
Next: step 9, step 7

(9) translocation of PHYA from cytosol to nucleoplasm
LOC11405950 [cytosol] => LOC11405950 [nucleoplasm]

(10) conversion of active PHYB into inactive PHYB
LOC11420025 (active) => LOC11420025 (inactive)
Location: cytosol
Activated by: Far-red light
Where:
  Far-red light = photon
Next: step 12, step 11

(11) conversion of inactive PHYB into active PHYB
LOC11420025 (inactive) => LOC11420025 (active)
Location: cytosol
Activated by: Red light
Where:
  Red light = photon
Next: step 12, step 10

(12) translocation of PHYB from cytosol to nucleoplasm
LOC11420025 [cytosol] => LOC11420025 [nucleoplasm]

(13) Activation of CRY
Outputs: CRY
Location: nucleoplasm
Activated by: Blue light
Where:
  CRY = any of LOC11428875, Homologues of CRY2
  Homologues of CRY2 = any of LOC11418875, LOC25484452
  Blue light = photon
Next: step 14

(14) Formation of COP1:SPA1 complex
LOC11420758 + Homologues of SPA1 => COP1:SPA1
Location: nucleoplasm
Negative regulators: CRY
Where:
  Homologues of SPA1 = any of LOC11437198, LOC25500742
  COP1:SPA1 = complex of LOC11420758, Homologues of SPA1
Next: step 15

(15) ubiquitin mediated degradation of HY5
Inputs: LOC25490432
Location: nucleoplasm
Negative regulators: COP1:SPA1

Participating genes (24): LOC11405950, LOC11412120, LOC11418875, LOC11420025, LOC11420758, LOC11423615, LOC11426713, LOC11428875, LOC11430161, LOC11432385, LOC11434455, LOC11437198, LOC11437345, LOC11445386, LOC25482077, LOC25484061, LOC25484452, LOC25488813, LOC25490432, LOC25493524, LOC25493577, LOC25493836, LOC25500611, LOC25500742